Organism: Marchantia polymorpha
Source: MapMan bin assignment (MapMan store resource 538)

Genes assigned to this bin (1):
- mapoly0058s0047

MapMan bin: Cell division > plastid division > spatial regulation > assembly factor (ARC3)
Identifier: 13.5.2.4
Parent bin: Cell division > plastid division > spatial regulation
